Biotin biosynthesis II

Organism: Ficus carica
Source: Plant Reactome R-FCR-1119610; GO: biotin biosynthetic process (GO:0009102)

Inferred computationally, by protein orthology, from the curated rice pathway; names of forms and residue numbers follow that pathway's proteins.

Part of: Cofactor biosyntheses

Steps in order:

1. 8-amino-7-oxononanoate synthase
Inputs: pimeloyl-CoA + L-Ala
Outputs: 7-keto-8-aminopelargonate + CO2 + CoA-SH
Takes place in: cytosol
Catalyst: 8-amino-7-oxononanoate synthase, 8-amino-7-oxononanoate synthase activity (EC 2.3.1.47)
Where:
  L-Ala = L-alanine zwitterion
  7-keto-8-aminopelargonate = 8-amino-7-oxononanoic acid
  CoA-SH = coenzyme A(4-)
  8-amino-7-oxononanoate synthase = any of FCD_00003911, FCD_00000891, Homologues of serine palmitoyltransferase 2 (LOC_OS11G31640.1)
  Homologues of serine palmitoyltransferase 2 (LOC_OS11G31640.1) = any of FCD_00036734, FCD_00021736, FCD_00014562
Next: step 2

2. adenosylmethionine--8-amino-7-oxononanoate aminotransferase
Inputs: 7-keto-8-aminopelargonate + AdoMet
Outputs: S-adenosyl-4-methylthio-2-oxobutanoate + 7,8-diaminopelargonate
Takes place in: cytosol
Catalyst: adenosylmethionine--8-amino-7-oxononanoate transaminase, S-adenosyl-L-methionine:8-amino-7-oxononanoate transaminase activity (EC 2.6.1.62)
Where:
  AdoMet = S-adenosyl-L-methionine zwitterion
  S-adenosyl-4-methylthio-2-oxobutanoate = S-adenosyl-4-methylthio-2-oxobutanoic acid
  7,8-diaminopelargonate = 7,8-diaminononanoic acid
  adenosylmethionine--8-amino-7-oxononanoate transaminase = any of FCD_00016740, FCD_00029673, FCD_00034075

3. biotin synthase
Inputs: a sulfurated sulfur donor + a sulfur donor + dethiobiotin
Outputs: an unsulfurated sulfur acceptor + 9-mercaptodethiobiotin
Takes place in: cytosol
Catalyst: Homologues of biotin synthase (LOC_OS08G42730.1), biotin synthase activity (EC 2.8.1.6)
Where:
  Homologues of biotin synthase (LOC_OS08G42730.1) = any of FCD_00026887, FCD_00026888
Next: step 4

4. biotin synthase
Inputs: 9-mercaptodethiobiotin
Outputs: Btn
Takes place in: cytosol
Catalyst: Homologues of biotin synthase (LOC_OS08G42730.1), biotin synthase activity (EC 2.8.1.6)
Where:
  Btn = biotin

Participating genes (10): FCD_00000891, FCD_00003911, FCD_00014562, FCD_00016740, FCD_00021736, FCD_00026887, FCD_00026888, FCD_00029673, FCD_00034075, FCD_00036734